Protein translocation > chloroplast > outer envelope TOC translocation system > regulatory factor (Toc12)
Cenchrus purpureus, MapMan bin assignment (PLAZA 5.0)

Identifier: 23.1.2.5
Parent bin: Protein translocation > chloroplast > outer envelope TOC translocation system

Genes assigned to this bin (2):
- GWHGAORA029284
- GWHGAORA057185
